Organism: Oryza sativa ssp. indica
Source: MapMan bin assignment (PLAZA 5.0)

Sulfate transporter (12):
OsR498G0305382000.01, OsR498G0101455700.01, OsR498G0101906500.01, OsR498G0611611000.01, OsR498G0305381800.01, OsR498G1018739300.01, OsR498G0916781900.01, OsR498G0409398000.01, OsR498G0816054900.01, OsR498G0305385100.01, OsR498G0305263600.01, OsR498G0305383900.01

Molybdate transporter (2):
OsR498G0101644400.01, OsR498G0815025500.01

MapMan bin: Solute transport > carrier-mediated transport > APC superfamily > SulP family
Identifier: 24.2.3.1
Parent bin: Solute transport > carrier-mediated transport > APC superfamily
Child terms with annotated genes: Solute transport > carrier-mediated transport > APC superfamily > SulP family > sulfate transporter (SULTR) (12); Solute transport > carrier-mediated transport > APC superfamily > SulP family > molybdate transporter (MOT) (2)
